Pathway: Amino sugar and nucleotide sugar metabolism - Piscirickettsia salmonis
KEGG pathway psal00520
Organism: Piscirickettsia salmonis (Prokaryotes > Bacteria > other Gammaproteobacteria > Piscirickettsia)
Genes are placed on KEGG's reference pathway by orthology. The organism may not use every step.
Class: Metabolism > Glycan biosynthesis and metabolism

UDP-MurNAc biosynthesis, Fru-6P => UDP-MurNAc (module M00995, complete in this genome)
(1) D-Fructose 6-phosphate => D-Glucosamine 6-phosphate. L-Glutamine + D-Fructose 6-phosphate <=> L-Glutamate + D-Glucosamine 6-phosphate (R00768, EC 2.6.1.16). Catalysed by glutamine---fructose-6-phosphate transaminase (isomerizing): PSLF89_2957, PSLF89_3377.
(2) D-Glucosamine 6-phosphate <=> alpha-D-Glucosamine 1-phosphate. alpha-D-Glucosamine 1-phosphate <=> D-Glucosamine 6-phosphate (R02060, EC 5.4.2.10). Catalysed by phosphoglucosamine mutase: glmM (PSLF89_3191).
(3) alpha-D-Glucosamine 1-phosphate => N-Acetyl-alpha-D-glucosamine 1-phosphate. Acetyl-CoA + alpha-D-Glucosamine 1-phosphate <=> CoA + N-Acetyl-alpha-D-glucosamine 1-phosphate (R05332, EC 2.3.1.157). Catalysed by bifunctional UDP-N-acetylglucosamine pyrophosphorylase / glucosamine-1-phosphate N-acetyltransferase: glmU (PSLF89_3378).
(4) N-Acetyl-alpha-D-glucosamine 1-phosphate => UDP-N-acetyl-alpha-D-glucosamine. UTP + N-Acetyl-alpha-D-glucosamine 1-phosphate <=> Diphosphate + UDP-N-acetyl-alpha-D-glucosamine (R00416, EC 2.7.7.23). Catalysed by bifunctional UDP-N-acetylglucosamine pyrophosphorylase / glucosamine-1-phosphate N-acetyltransferase: glmU.
(5) UDP-N-acetyl-alpha-D-glucosamine => UDP-N-acetyl-3-(1-carboxyvinyl)-D-glucosamine. Phosphoenolpyruvate + UDP-N-acetyl-alpha-D-glucosamine <=> UDP-N-acetyl-3-(1-carboxyvinyl)-D-glucosamine + Orthophosphate (R00660, EC 2.5.1.7). Catalysed by UDP-N-acetylglucosamine 1-carboxyvinyltransferase: PSLF89_3083.
(6) UDP-N-acetyl-3-(1-carboxyvinyl)-D-glucosamine => UDP-N-acetylmuramate. UDP-N-acetylmuramate + NAD+ <=> UDP-N-acetyl-3-(1-carboxyvinyl)-D-glucosamine + NADH + H+ (R03191, EC 1.3.1.98). Catalysed by UDP-N-acetylmuramate dehydrogenase: PSLF89_469. Alternatively: UDP-N-acetylmuramate + NADP+ <=> UDP-N-acetyl-3-(1-carboxyvinyl)-D-glucosamine + NADPH + H+ (R03192, EC 1.3.1.98). Catalysed by UDP-N-acetylmuramate dehydrogenase: PSLF89_469.

UDP-MurNAc biosynthesis, anhMurNAc => UDP-MurNAc (module M00996, complete in this genome)
(1) 1,6-Anhydro-N-acetyl-beta-muramate => N-Acetylmuramic acid 6-phosphate. ATP + 1,6-Anhydro-N-acetyl-beta-muramate + H2O <=> ADP + N-Acetylmuramic acid 6-phosphate (R12755, EC 2.7.1.170). Catalysed by anhydro-N-acetylmuramic acid kinase: PSLF89_1112.
(2) N-Acetylmuramic acid 6-phosphate => N-Acetylmuramate. N-Acetylmuramic acid 6-phosphate + H2O <=> N-Acetylmuramate + Orthophosphate (R11785, EC 3.1.3.105). Catalysed by N-acetyl-D-muramate 6-phosphate phosphatase: PSLF89_2900.
(3) N-Acetylmuramate => N-Acetylmuramic acid alpha-1-phosphate. N-Acetylmuramate + ATP <=> N-Acetylmuramic acid alpha-1-phosphate + ADP (R11024, EC 2.7.1.221). Catalysed by N-acetylmuramate 1-kinase: PSLF89_3127.
(4) N-Acetylmuramic acid alpha-1-phosphate => UDP-N-acetylmuramate. N-Acetylmuramic acid alpha-1-phosphate + UTP <=> UDP-N-acetylmuramate + Diphosphate (R11025, EC 2.7.7.99). Catalysed by N-acetyl-alpha-D-muramate 1-phosphate uridylyltransferase: PSLF89_3126.

UDP-Glc biosynthesis, Glc => UDP-Glc (module M00549, complete in this genome)
(1) alpha-D-Glucose => alpha-D-Glucose 6-phosphate. ATP + alpha-D-Glucose <=> ADP + alpha-D-Glucose 6-phosphate (R01786, EC 2.7.1.2). Catalysed by glucokinase: PSLF89_879.
(2) alpha-D-Glucose 6-phosphate <=> D-Glucose 1-phosphate. D-Glucose 1-phosphate <=> alpha-D-Glucose 6-phosphate (R00959, EC 5.4.2.2). Catalysed by phosphomannomutase / phosphoglucomutase: PSLF89_211.
(3) D-Glucose 1-phosphate <=> UDP-glucose. UTP + D-Glucose 1-phosphate <=> Diphosphate + UDP-glucose (R00289, EC 2.7.7.9). Catalysed by UTP--glucose-1-phosphate uridylyltransferase: PSLF89_1162, PSLF89_3292.

GDP-Man biosynthesis, Fru-6P => GDP-Man (module M01000, complete in this genome)
(1) D-Fructose 6-phosphate <=> D-Mannose 6-phosphate. D-Mannose 6-phosphate <=> D-Fructose 6-phosphate (R00772, EC 5.3.1.8). Catalysed by mannose-6-phosphate isomerase: PSLF89_2820.
(2) D-Mannose 6-phosphate <=> D-Mannose 1-phosphate (R01818, EC 5.4.2.8). Catalysed by phosphomannomutase / phosphoglucomutase: PSLF89_211.
(3) D-Mannose 1-phosphate <=> GDP-mannose. GTP + D-Mannose 1-phosphate <=> Diphosphate + GDP-mannose (R00885, EC 2.7.7.13). Catalysed by mannose-1-phosphate guanylyltransferase: cpsB (PSLF89_3281).

UDP-Gal biosynthesis, Gal => UDP-Gal (module M00554, complete in this genome)
(1) alpha-D-Galactose => alpha-D-Galactose 1-phosphate. ATP + alpha-D-Galactose <=> ADP + alpha-D-Galactose 1-phosphate (R01092, EC 2.7.1.6). Catalysed by galactokinase: PSLF89_1373.
(2) alpha-D-Galactose 1-phosphate <=> UDP-alpha-D-galactose. UDP-glucose + alpha-D-Galactose 1-phosphate <=> D-Glucose 1-phosphate + UDP-alpha-D-galactose (R00955, EC 2.7.7.12). Catalysed by UDPglucose--hexose-1-phosphate uridylyltransferase: PSLF89_1374.

Further reactions
* UDP-glucose => UDP-glucuronate. UDP-glucose + H2O + 2 NAD+ <=> UDP-glucuronate + 2 NADH + 2 H+ (R00286, EC 1.1.1.22). Catalysed by UDPglucose 6-dehydrogenase: PSLF89_1161.
* UDP-glucose <=> UDP-alpha-D-galactose (R00291, EC 5.1.3.2). Catalysed by UDP-glucose 4-epimerase: PSLF89_1728.
* N-Acetyl-D-mannosamine => N-Acetyl-D-mannosamine 6-phosphate. ATP + N-Acetyl-D-mannosamine <=> ADP + N-Acetyl-D-mannosamine 6-phosphate (R02705, EC 2.7.1.60). Catalysed by N-acylmannosamine kinase: PSLF89_802.
* N-Acetyl-D-mannosamine 6-phosphate <=> N-Acetyl-D-glucosamine 6-phosphate. N-Acetyl-D-glucosamine 6-phosphate <=> N-Acetyl-D-mannosamine 6-phosphate (R02087, EC 5.1.3.9). Catalysed by N-acylglucosamine-6-phosphate 2-epimerase: PSLF89_801.
* N-Acetyl-D-glucosamine => N-Acetyl-alpha-D-glucosamine 1-phosphate. N-Acetyl-D-glucosamine + ATP <=> N-Acetyl-alpha-D-glucosamine 1-phosphate + ADP (R08968, EC 2.7.1.162, 2.7.1.-). Catalysed by N-acetylmuramate 1-kinase: PSLF89_3127.
* D-Glucosamine => D-Glucosamine 6-phosphate. ATP + D-Glucosamine <=> ADP + D-Glucosamine 6-phosphate (R01961, EC 2.7.1.8). Catalysed by glucosamine kinase: PSLF89_2955, PSLF89_754.
* Chitobiose => N-Acetyl-D-glucosamine. Chitobiose + H2O <=> 2 N-Acetyl-D-glucosamine (R00022, EC 3.2.1.52). Catalysed by beta-N-acetylhexosaminidase: PSLF89_1683, PSLF89_48.
* alpha-D-Glucose 6-phosphate <=> beta-D-Fructose 6-phosphate (R02740, EC 5.3.1.9). Catalysed by glucose-6-phosphate isomerase: PSLF89_1160.
* alpha-D-Glucose 6-phosphate <=> D-Fructose 6-phosphate (R13199, EC 5.3.1.9). Catalysed by glucose-6-phosphate isomerase: PSLF89_1160.
* D-Glucose 1-phosphate => dTDP-glucose. dTTP + D-Glucose 1-phosphate <=> Diphosphate + dTDP-glucose (R02328, EC 2.7.7.24). Catalysed by glucose-1-phosphate thymidylyltransferase: PSLF89_3291.
* D-Fructose => D-Fructose 6-phosphate. ATP + D-Fructose <=> ADP + D-Fructose 6-phosphate (R00760, EC 2.7.1.4). Catalysed by fructokinase: PSLF89_2821.

Compounds on the reference map, across all species
UDP-glucose; D-Glucose; UDP-N-acetyl-alpha-D-glucosamine; UDP-alpha-D-galactose; D-Fructose 6-phosphate; D-Fructose; GDP-mannose; D-Glucose 1-phosphate; N-Acetyl-D-glucosamine; D-Mannose; UDP-glucuronate; D-Xylose; UDP-D-xylose; D-Glucuronate; UDP-N-acetyl-D-galactosamine; D-Arabinose; L-Arabinose; alpha-D-Glucose; D-Mannose 6-phosphate; GDP-L-fucose; D-Glucosamine; D-Galacturonate; D-Glucosamine 6-phosphate; N-Acetyl-D-glucosamine 6-phosphate; GDP-glucose; alpha-D-Galactose 1-phosphate; Chitin; ADP-glucose; CDP-glucose; UDP-D-galacturonate; D-Mannose 1-phosphate; N-Acetyl-D-mannosamine; alpha-D-Glucose 6-phosphate; Pectin; Chitosan; dTDP-glucose; UDP-L-arabinose; GDP-D-mannuronate; alpha-D-Galactose; L-Fucose; UDP-N-acetylmuramate; N-Acetyl-D-galactosamine; UDP-N-acetyl-D-mannosamine; UDP-apiose; Chitobiose; D-Galactosamine; GDP-L-galactose; 1,4-beta-D-Xylan; Arabinan; N-Acetylmuramate; L-Fucose 1-phosphate; UDP-alpha-D-galactofuranose; alpha-D-Xylose 1-phosphate; beta-L-Arabinose 1-phosphate; 1-Phospho-alpha-D-galacturonate; N-Acetyl-D-mannosamine 6-phosphate; N-Acetyl-alpha-D-glucosamine 1-phosphate; UDP-N-acetyl-3-(1-carboxyvinyl)-D-glucosamine; D-Glucuronate 1-phosphate; D-Glucosaminide; alpha-D-Glucosamine 1-phosphate; N-Acetyl-D-galactosamine 6-phosphate; D-Galactosamine 6-phosphate; UDP-6-sulfoquinovose; GDP-L-gulose; alpha-D-Arabinopyranose 1-phosphate; N-Acetylmuramic acid 6-phosphate; GDP-D-arabinopyranose; N-Acetyl-alpha-D-galactosamine 1-phosphate; UDP-L-arabinofuranose; 1,6-Anhydro-N-acetyl-beta-muramate; N-Acetylmuramic acid alpha-1-phosphate; alpha-D-Galactosamine 1-phosphate

Modules complete in this genome
* UDP-Glc biosynthesis, Glc => UDP-Glc (M00549)
* UDP-Gal biosynthesis, Gal => UDP-Gal (M00554)
* UDP-GlcNAc biosynthesis, prokaryotes, Fru-6P => UDP-GlcNAc (M00909)
* UDP-MurNAc biosynthesis, Fru-6P => UDP-MurNAc (M00995)
* UDP-MurNAc biosynthesis, anhMurNAc => UDP-MurNAc (M00996)
* GDP-Man biosynthesis, Fru-6P => GDP-Man (M01000)

Related pathways
* Glycolysis / Gluconeogenesis; Pentose and glucuronate interconversions; Fructose and mannose metabolism; Galactose metabolism; Ascorbate and aldarate metabolism; Starch and sucrose metabolism; Streptomycin biosynthesis; Polyketide sugar unit biosynthesis; Acarbose and validamycin biosynthesis; Lipopolysaccharide biosynthesis; Biosynthesis of various nucleotide sugars; Peptidoglycan biosynthesis
